Tricarboxylic acid cycle in Buteo japonicus

Class: Carbohydrate metabolism. Proteins placed by automatic annotation (unreviewed entries).

Sub-pathway: isocitrate from oxaloacetate
Step 2 of 2: aconitate hydratase (EC 4.2.1.3). Genes: ENSBJAG00000000534.1 (A0A8B9YYD1)
  citrate = D-threo-isocitrate [RHEA:10336]

Sub-pathway: succinate from succinyl-CoA (ligase route)
Step 1 of 1: succinate--CoA ligase (ADP-forming) (EC 6.2.1.5). Genes: SUCLA2 (A0A8B9YXG4)
  succinate + ATP + CoA = succinyl-CoA + ADP + phosphate [RHEA:17661]
Step 1 of 1: succinate--CoA ligase (ADP-forming) (EC 6.2.1.5); succinate--CoA ligase (GDP-forming) (EC 6.2.1.4). Genes: SUCLG1 (A0A8C0AR29)
  succinate + ATP + CoA = succinyl-CoA + ADP + phosphate [RHEA:17661]
  GTP + succinate + CoA = succinyl-CoA + GDP + phosphate [RHEA:22120]
Step 1 of 1: succinate--CoA ligase (GDP-forming) (EC 6.2.1.4). Genes: SUCLG2 (A0A8C0ASP4)
  GTP + succinate + CoA = succinyl-CoA + GDP + phosphate [RHEA:22120]

Sub-pathway: fumarate from succinate (eukaryal route)
Step 1 of 1: succinate dehydrogenase (EC 1.3.5.1). Genes: ENSBJAG00000000218.1 (A0A8C0ALS9)
  a quinone + succinate = fumarate + a quinol [RHEA:40523]
  (R)-malate + a quinone = enol-oxaloacetate + a quinol [RHEA:79827]
  (S)-malate + a quinone = enol-oxaloacetate + a quinol [RHEA:79831]
Step 1 of 1: succinate dehydrogenase (EC 1.3.5.1). Genes: ENSBJAG00000004198.1 (A0A8C0AQY3)
  a quinone + succinate = fumarate + a quinol [RHEA:40523]
  (R)-malate + a quinone = enol-oxaloacetate + a quinol [RHEA:79827]
  (S)-malate + a quinone = enol-oxaloacetate + a quinol [RHEA:79831]
  a ubiquinone + succinate = a ubiquinol + fumarate [RHEA:13713]

Sub-pathway: (S)-malate from fumarate
Step 1 of 1: fumarate hydratase (EC 4.2.1.2). Genes: ENSBJAG00000004203.1 (A0A8C0AQW8)
  (S)-malate = fumarate + H2O [RHEA:12460]
